Organism: Hafnia alvei FB1. Proteins placed by automatic annotation (unreviewed entries).

Member: cellulose synthase (UDP-forming) (EC 2.4.1.12). Genes: bcsA (AT03_21200, A0A097R7G8)
  [(1->4)-beta-D-glucosyl](n) + UDP-alpha-D-glucose = [(1->4)-beta-D-glucosyl](n+1) + UDP + H(+) [RHEA:19929]
Member: diguanylate cyclase (EC 2.7.7.65). Genes: AT03_02695 (A0A097R7Q7)
  2 GTP = 3',3'-c-di-GMP + 2 diphosphate [RHEA:24898]
Other members. Genes: AT03_04570 (A0A097QZ42), AT03_21185 (A0A097R7G3), AT03_21195 (A0A097R8F8)

Pathway: bacterial cellulose biosynthesis (glycan metabolism) in Hafnia alvei FB1.
